7,8-dihydroneopterin triphosphate biosynthesis in Dibothriocephalus latus

Class: Cofactor biosynthesis. Proteins placed by automatic annotation (unreviewed entries).

Sub-pathway: 7,8-dihydroneopterin triphosphate from GTP
Step 1 of 1: GTP cyclohydrolase I (EC 3.5.4.16). Genes: DILT_LOCUS6235 (A0A3P7L118)
  GTP + H2O = 7,8-dihydroneopterin 3'-triphosphate + formate + H(+) [RHEA:17473]
